Polypeptide chain elongation in Absidia glauca

Class: Protein biosynthesis. Proteins placed by automatic annotation (unreviewed entries).

Member. Genes: ABSGL_06463.1 scaffold 8356 (A0A163JDJ9), ABSGL_07504.1 scaffold 8890 (A0A168P4F8), ABSGL_08980.1 scaffold 10666 (A0A168PXR4), ABSGL_12284.1 scaffold 12745 (A0A168RAI6)
  ATP + H2O = ADP + phosphate + H(+) [RHEA:13065]
Other members. Genes: ABSGL_08132.1 scaffold 9591 (A0A163JVQ7), ABSGL_10179.1 scaffold 11802 (A0A163MF68)
